Chloroalkane and chloroalkene degradation - Leptospira mayottensis
KEGG pathway lmay00625
Organism: Leptospira mayottensis (Prokaryotes > Bacteria > Spirochaetota > Leptospira)
The steps and any description are KEGG's general ones. This genome's genes are matched to them by orthology.
Class: Metabolism > Xenobiotics biodegradation and metabolism

Reactions:
Chloroacetaldehyde => Chloroacetic acid. Chloroacetaldehyde + NAD+ + H2O <=> Chloroacetic acid + NADH + H+ (R05286, EC 1.2.1.3). Catalysed by aldehyde dehydrogenase (NAD+): DPV73_02815.
Chloroacetic acid => Glycolate. Chloroacetic acid + H2O <=> Glycolate + Hydrochloric acid (R05287, EC 3.8.1.2). Catalysed by 2-haloacid dehalogenase: DPV73_05130, DPV73_16800.
trans-3-Chloroallyl aldehyde => trans-3-Chloroacrylic acid. trans-3-Chloroallyl aldehyde + H2O <=> trans-3-Chloroacrylic acid + 2 H+ (R05237, EC 1.2.1.3). Catalysed by aldehyde dehydrogenase (NAD+): DPV73_02815.
cis-3-Chloroallyl aldehyde => cis-3-Chloroacrylic acid. cis-3-Chloroallyl aldehyde + H2O <=> cis-3-Chloroacrylic acid + 2 H+ (R05238, EC 1.2.1.3). Catalysed by aldehyde dehydrogenase (NAD+): DPV73_02815.
